NAD(+) biosynthesis in Hydrogenophaga pseudoflava

Class: Cofactor biosynthesis. Proteins placed by automatic annotation (unreviewed entries).

Sub-pathway: iminoaspartate from L-aspartate (oxidase route)
Step 1 of 1: L-aspartate oxidase (EC 1.4.3.16). Genes: nadB (HPF_06640, A0A4P6WU48)
  L-aspartate + O2 = iminosuccinate + H2O2 [RHEA:25876]

Sub-pathway: nicotinate D-ribonucleotide from nicotinate
Step 1 of 1: nicotinate phosphoribosyltransferase (EC 6.3.4.21). Genes: pncB2 (HPF_00060, A0A4P6WRQ8)
  5-phospho-alpha-D-ribose 1-diphosphate + nicotinate + ATP + H2O = nicotinate beta-D-ribonucleotide + ADP + phosphate + diphosphate [RHEA:36163]

Sub-pathway: quinolinate from L-kynurenine
Step 2 of 3: kynureninase (EC 3.7.1.3). Genes: kynU (HPF_07045, A0A4V1ABC0)
  3-hydroxy-L-kynurenine + H2O = 3-hydroxyanthranilate + L-alanine + H(+) [RHEA:25143]
  L-kynurenine + H2O = anthranilate + L-alanine + H(+) [RHEA:16813]

Sub-pathway: quinolinate from iminoaspartate
Step 1 of 1: quinolinate synthase (EC 2.5.1.72). Genes: nadA (HPF_05005, A0A4P6WUG9)
  iminosuccinate + dihydroxyacetone phosphate = quinolinate + phosphate + 2 H2O + H(+) [RHEA:25888]

Sub-pathway: nicotinate D-ribonucleotide from quinolinate
Step 1 of 1: nicotinate-nucleotide diphosphorylase (carboxylating) (EC 2.4.2.19). Genes: nadC (HPF_05000, A0A4P6WWX7)
  nicotinate beta-D-ribonucleotide + CO2 + diphosphate = quinolinate + 5-phospho-alpha-D-ribose 1-diphosphate + 2 H(+) [RHEA:12733]

Sub-pathway: deamido-NAD(+) from nicotinate D-ribonucleotide
Step 1 of 1: nicotinate-nucleotide adenylyltransferase (EC 2.7.7.18). Genes: nadD (HPF_13420, A0A4P6X2D1)
  nicotinate beta-D-ribonucleotide + ATP + H(+) = deamido-NAD(+) + diphosphate [RHEA:22860]

Sub-pathway: NAD(+) from deamido-NAD(+) (L-Gln route)
Step 1 of 1: NAD(+) synthase (glutamine-hydrolyzing) (EC 6.3.5.1). Genes: nadE1 (HPF_00055, A0A4P6WU94), nadE2 (HPF_14175, A0A4P6X538)
  deamido-NAD(+) + L-glutamine + ATP + H2O = L-glutamate + AMP + diphosphate + NAD(+) + H(+) [RHEA:24384]
